Protein biosynthesis > organelle machinery > plastidial ribosome > small ribosomal subunit proteome > component psRPS21 or mtRPS21
Schrenkiella parvula, MapMan bin assignment (PLAZA 5.0)

Identifier: 17.7.2.2.21
Parent bin: Protein biosynthesis > organelle machinery > plastidial ribosome > small ribosomal subunit proteome

Genes assigned to this bin (2):
- Sp2g16270
- Sp2g26420
